N(7)-methylguanine-tRNA biosynthesis in Botrytis cinerea B05.10

Class: tRNA modification. Proteins placed by automatic annotation (unreviewed entries).

Other members. Genes: Bctrm82 (BCIN_06g06320, A0A384JL60)
